Organism: Olea europaea
Source: MapMan bin assignment (PLAZA 5.0)

Genes assigned to this bin (3):
- Oeu040833.2
- Oeu003463.2
- Oeu035995.2

MapMan bin: Coenzyme metabolism > coenzyme A biosynthesis > pantothenate kinase
Identifier: 7.4.2
Parent bin: Coenzyme metabolism > coenzyme A biosynthesis
